RNA biosynthesis > RNA polymerase III-dependent transcription
Solanum tuberosum, MapMan bin assignment (Mercator4 v7, UniTato)

Identifier: 14.4
Parent bin: RNA biosynthesis
Child terms with annotated genes: 14 > 4 > 1 (2); RNA biosynthesis > RNA polymerase III-dependent transcription > transcription factor *(TFIIIa) (1); RNA biosynthesis > RNA polymerase III-dependent transcription > TFIIIb transcription factor complex (3); RNA biosynthesis > RNA polymerase III-dependent transcription > TFIIIc transcription factor complex (7); RNA biosynthesis > RNA polymerase III-dependent transcription > TFIIIe transcription factor complex (8); RNA biosynthesis > RNA polymerase III-dependent transcription > TFIIIf transcription factor heterodimer (6); RNA biosynthesis > RNA polymerase III-dependent transcription > regulatory protein *(MAF1) (1); RNA biosynthesis > RNA polymerase III-dependent transcription > nascent RNA chaperone *(LA) (1)

14 > 4 > 1 (2):
- Soltu.DM.01G003530
- Soltu.DM.01G015230

RNA biosynthesis > RNA polymerase III-dependent transcription > transcription factor *(TFIIIa) (1):
- Soltu.DM.10G030190

RNA biosynthesis > RNA polymerase III-dependent transcription > TFIIIb transcription factor complex (3):
- Soltu.DM.01G030060
- Soltu.DM.01G002340
- Soltu.DM.02G021450

RNA biosynthesis > RNA polymerase III-dependent transcription > TFIIIc transcription factor complex (7):
- Soltu.DM.02G022490
- Soltu.DM.03G022490
- Soltu.DM.06G021390
- Soltu.DM.07G024460
- Soltu.DM.09G003220
- Soltu.DM.12G015520
- Soltu.DM.12G028880

RNA biosynthesis > RNA polymerase III-dependent transcription > TFIIIe transcription factor complex (8):
- Soltu.DM.01G042270
- Soltu.DM.05G014090
- Soltu.DM.06G013180
- Soltu.DM.06G033880
- Soltu.DM.08G020460
- Soltu.DM.08G020710
- Soltu.DM.08G020940
- Soltu.DM.09G022510

RNA biosynthesis > RNA polymerase III-dependent transcription > TFIIIf transcription factor heterodimer (6):
Soltu.DM.01G007390, Soltu.DM.01G007400, Soltu.DM.02G025420, Soltu.DM.05G015300, Soltu.DM.05G021570, Soltu.DM.08G024850

RNA biosynthesis > RNA polymerase III-dependent transcription > regulatory protein *(MAF1) (1):
Soltu.DM.05G004540

RNA biosynthesis > RNA polymerase III-dependent transcription > nascent RNA chaperone *(LA) (1):
Soltu.DM.08G017460
